Organism: Solanum lycopersicum
Source: MapMan bin assignment (MapMan store resource 539)

Genes assigned to this bin (3):
- LOC101264167 (ATP synthase subunit beta, mitochondrial)
- Solyc05g008460
- LOC101249170 (ATP synthase subunit beta, mitochondrial)

MapMan bin: Cellular respiration > oxidative phosphorylation > ATP synthase complex > peripheral MF1 subcomplex > subunit beta
Identifier: 2.4.6.2.2
Parent bin: Cellular respiration > oxidative phosphorylation > ATP synthase complex > peripheral MF1 subcomplex
